Pathway: ECM-receptor interaction - Xiphias gladius (swordfish)
KEGG pathway xgl04512
Organism: Xiphias gladius (swordfish) (Eukaryotes > Animals > Fishes > other Teleostei)
Projected from a reference pathway through KEGG orthologs, so not all of it need apply to this organism.
Class: Environmental Information Processing > Signaling molecules and interaction

The extracellular matrix (ECM) consists of a complex mixture of structural and functional macromolecules and serves an important role in tissue and organ morphogenesis and in the maintenance of cell and tissue structure and function. Specific interactions between cells and the ECM are mediated by transmembrane molecules, mainly integrins and perhaps also proteoglycans, CD36, or other cell-surface-associated components. These interactions lead to a direct or indirect control of cellular activities such as adhesion, migration, differentiation, proliferation, and apoptosis. In addition, integrins function as mechanoreceptors and provide a force-transmitting physical link between the ECM and the cytoskeleton. Integrins are a family of glycosylated, heterodimeric transmembrane adhesion receptors that consist of noncovalently bound alpha- and beta-subunits.

Interactions and regulation (reference wiring, genes placed by orthology)
Key: -> activation, -| inhibition, => induced expression, =| repressed expression, --- binding, -+- dissociation, ..> indirect effect, -/- lost interaction, ... state change.
col1a2 group (col1a2, col1a1b, col1a1a, col2a1a, col2a1b, col4a4, col4a3, col4a6, col4a5, col4a2, col4a1, col6a1, col6a2, col9a2, col9a1c, col9a1b, col9a1a, col9a3, 120799051 [COL4A], 120799052 [COL4A], 120783570 [COL6A], 120783917 [COL6A], 120801289 [COL6A], 120801312 [COL6A]) -> the complex of itgb1a/120798697 [ITGB1] + itga1
lamc1 group (lamc1, lamb1a, lamb1b, lama2, lama1, lama3, lama5, lama4, lamb2, lamb2l, lamb4, lamc2, lamc3, 120798860 [LAMA3_5], 120807079 [LAMB3]) -> the complex of itgb1a/120798697 [ITGB1] + itga1
col1a2 group -> the complex of itga2.2 + itgb1a/120798697 [ITGB1]
lamc1 group -> the complex of itga2.2 + itgb1a/120798697 [ITGB1]
fn1b/fn1a -> the complex of itga8 + itgb1a/120798697 [ITGB1]
vtna/vtnb -> the complex of itga8 + itgb1a/120798697 [ITGB1]
tnxba group (tnxba, tnr, tnn, tnc, 120786209 [TN], 120806715 [TN]) -> the complex of itga8 + itgb1a/120798697 [ITGB1]
the complex of npnta/120797251 [NPNT] + frem1b group (frem1b, frem2b, frem1a, frem2a) + fras1 -> the complex of itga8 + itgb1a/120798697 [ITGB1]
vtna/vtnb -> the complex of itgav + itgb3a/120794082 [ITGB3]
fn1b/fn1a -> the complex of itgav + itgb3a/120794082 [ITGB3]
vwf -> the complex of itgav + itgb3a/120794082 [ITGB3]
col1a2 group -> cd44b
cd44b is linked to Hyaluronic acid via Hyaluronic acid
fn1b/fn1a -> cd44b
lamc1 group -> cd44b
col1a2 group -> sdc4/120789159 [SDC4]
fn1b/fn1a -> sdc4/120789159 [SDC4]
lamc1 group -> the complex of itga3b/120788028 [ITGA3] + itgb1a/120798697 [ITGB1]
reln -> the complex of itga3b/120788028 [ITGA3] + itgb1a/120798697 [ITGB1]
thbs1b group (thbs1b, thbs3a, thbs2a, thbs4a, thbs4b, 120795957 [THBS1], 120790718 [THBS2S], 120794825 [THBS2S]) -> the complex of itga3b/120788028 [ITGA3] + itgb1a/120798697 [ITGB1]
col1a2 group -> the complex of itga3b/120788028 [ITGA3] + itgb1a/120798697 [ITGB1]
tnxba group -> the complex of itga9 + itgb1a/120798697 [ITGB1]
col1a2 group -> the complex of itga9 + itgb1a/120798697 [ITGB1]
lamc1 group -> the complex of itga9 + itgb1a/120798697 [ITGB1]
tnxba group -> the complex of itgav + itgb3a/120794082 [ITGB3]
thbs1b group -> the complex of itgav + itgb3a/120794082 [ITGB3]
vtna/vtnb -> the complex of itga2b + itgb3a/120794082 [ITGB3]
fn1b/fn1a -> the complex of itga2b + itgb3a/120794082 [ITGB3]
vwf -> the complex of itga2b + itgb3a/120794082 [ITGB3]
thbs1b group -> the complex of itga2b + itgb3a/120794082 [ITGB3]
thbs1b group -> sdc4/120789159 [SDC4]
tnxba group -> sdc4/120789159 [SDC4]
lamc1 group -> sv2a group (sv2a, sv2ba, sv2, sv2ca, 120786492 [SV2], 120806833 [SV2])
fn1b/fn1a -> the complex of itga3b/120788028 [ITGA3] + itgb1a/120798697 [ITGB1]
fn1b/fn1a -> the complex of itga4 + itgb1a/120798697 [ITGB1]
col1a2 group -> the complex of itga10 + itgb1a/120798697 [ITGB1]
col1a2 group -> the complex of itga11b/itga11a + itgb1a/120798697 [ITGB1]
fn1b/fn1a -> the complex of itgav + itgb1a/120798697 [ITGB1]
vtna/vtnb -> the complex of itgav + itgb5
fn1b/fn1a -> the complex of itgb6 + itgav
thbs1b group -> cd36
vwf -> the complex of gp9 + gp1bb + 120797242 [GP1BA] + 120790741 [GP5]
fn1b/fn1a -> the complex of itga5/120807542 [ITGA5] + itgb1a/120798697 [ITGB1]
lamc1 group -> the complex of itga6a/120785772 [ITGA6]/120798569 [ITGA6] + itgb1a/120798697 [ITGB1]
vtna/vtnb -> the complex of itgav + itgb1a/120798697 [ITGB1]
tnxba group -> the complex of itgb6 + itgav
col1a2 group -> the complex of itgb8 + itgav
fn1b/fn1a -> the complex of itgb8 + itgav
lamc1 group -> the complex of itgb8 + itgav
lamc1 group -> dag1/120803712 [DAG1]
agrn -> dag1/120803712 [DAG1]
hspg2 -> dag1/120803712 [DAG1]
lamc1 group -> the complex of itga7 + itgb1a/120798697 [ITGB1]
fn1b/fn1a -> itga4
vtna/vtnb -> the complex of itgb8 + itgav
lamc1 group -> the complex of itgb4 + itga6a/120785772 [ITGA6]/120798569 [ITGA6]
hmmr is linked to Hyaluronic acid via Hyaluronic acid

Genes
vwf (120793073): von Willebrand factor isoform X1 [K03900]
thbs3a (120784431): thrombospondin-3a [K04659]
120790718: cartilage oligomeric matrix protein [K04659]
120794825: thrombospondin-2-like isoform X1 [K04659]
thbs2a (120796224): thrombospondin-2 [K04659]
thbs4a (120805246): thrombospondin-4a [K04659]
thbs4b (120806849): thrombospondin-4-B [K04659]
lamc1 (120799753): laminin, gamma 1 [K05635]
lamb1a (120793043): laminin, beta 1 [K05636]
lamb1b (120798482): laminin, beta 1 [K05636]
lama2 (120789050): laminin, alpha 1/2 [K05637]
lama1 (120790020): laminin, alpha 1/2 [K05637]
fn1b (120795024): fibronectin 1b isoform X1 [K05717]
fn1a (120801800): fibronectin 1a [K05717]
itgb1a (120789960): integrin beta-1a isoform X1 [K05719]
120798697: integrin beta-1-like isoform X1 [K05719]
col1a2 (120786179): collagen alpha-2(I) chain isoform X1 [K06236]
col1a1b (120794174): collagen, type I, alpha 1b isoform X1 [K06236]
col1a1a (120807554): collagen, type I, alpha 1a [K06236]
col4a4 (120792016): collagen alpha-4(IV) chain [K06237]
col4a3 (120792259): collagen alpha-5(IV) chain [K06237]
col4a6 (120797214): LOW QUALITY PROTEIN: collagen alpha-6(IV) chain [K06237]
col4a5 (120797215): collagen alpha-5(IV) chain isoform X1 [K06237]
120799051: collagen alpha-5(IV) chain-like [K06237]
120799052: collagen alpha-4(IV) chain-like [K06237]
col4a2 (120801490): collagen alpha-2(IV) chain isoform X1 [K06237]
col4a1 (120801496): collagen alpha-1(IV) chain [K06237]
120783570: collagen alpha-6(VI) chain-like isoform X1 [K06238]
120783917: collagen alpha-6(VI) chain-like [K06238]
col6a1 (120798702): collagen alpha-1(VI) chain [K06238]
col6a2 (120798832): collagen alpha-2(VI) chain [K06238]
120801289: collagen alpha-2(VI) chain-like isoform X1 [K06238]
120801312: collagen alpha-3(VI) chain-like isoform X1 [K06238]
lama3 (120790385): laminin, alpha 3/5 [K06240]
120798860: laminin, alpha 3/5 [K06240]
lama5 (120803603): laminin, alpha 3/5 [K06240]
lama4 (120788927): laminin, alpha 4 [K06241]
lamb2 (120803731): laminin, beta 2 [K06243]
lamb2l (120803971): laminin, beta 2 [K06243]
120807079: laminin, beta 3 [K06244]
lamb4 (120793044): laminin, beta 4 [K06245]
lamc2 (120800372): laminin, gamma 2 [K06246]
lamc3 (120806887): laminin, gamma 3 [K06247]
reln (120792705): reelin [K06249; EC 3.4.21.-]
vtna (120791780): vitronectin a [K06251]
vtnb (120802299): vitronectin b isoform X1 [K06251]
tnxba (120783970): tenascin [K06252]
120786209: tenascin-X isoform X1 [K06252]
tnr (120799089): tenascin-R [K06252]
tnn (120799420): tenascin-N [K06252]
tnc (120805404): tenascin isoform X1 [K06252]
120806715: tenascin-like [K06252]
agrn (120803756): agrin [K06254]
hspg2 (120803450): basement membrane-specific heparan sulfate proteoglycan core protein isoform X1 [K06255]
cd44b (120793788): uncharacterized protein cd44b [K06256]
sv2a (120784303): MFS transporter, VNT family, synaptic vesicle glycoprotein 2 [K06258]
120786492: MFS transporter, VNT family, synaptic vesicle glycoprotein 2 [K06258]
sv2ba (120791744): MFS transporter, VNT family, synaptic vesicle glycoprotein 2 [K06258]
sv2 (120793189): MFS transporter, VNT family, synaptic vesicle glycoprotein 2 [K06258]
sv2ca (120805443): MFS transporter, VNT family, synaptic vesicle glycoprotein 2 [K06258]
120806833: MFS transporter, VNT family, synaptic vesicle glycoprotein 2 [K06258]
cd36 (120801822): platelet glycoprotein 4 [K06259]
120790741: platelet glycoprotein V [K06260]
120797242: platelet glycoprotein Ib alpha chain [K06261]
gp1bb (120805562): platelet glycoprotein Ib beta chain [K06262]
gp9 (120804540): glycoprotein IX (platelet) [K06263]
120803712: dystroglycan 1 [K06265]
dag1 (120807246): dystroglycan 1 [K06265]
hmmr (120785498): hyaluronan mediated motility receptor [K06267]
itga2b (120788389): integrin alpha-IIb [K06476]
itga1 (120806296): integrin alpha-1 isoform X1 [K06480]
itga2.2 (120804918): integrin alpha-2 [K06481]
120788028: integrin alpha-3-like isoform X1 [K06482]
itga3b (120794238): integrin alpha-3b [K06482]
itga4 (120801166): integrin alpha-4 isoform X1 [K06483]
itga5 (120803545): integrin alpha-5 [K06484]
120807542: integrin alpha-5-like [K06484]
120785772: integrin alpha-6-like isoform X1 [K06485]
120798569: integrin alpha-6-like isoform X1 [K06485]
itga6a (120801471): integrin alpha-6 isoform X1 [K06485]
itgav (120801589): integrin alpha-V isoform X1 [K06487]
itgb3a (120783198): integrin beta-3a [K06493]
120794082: integrin beta-3-like [K06493]
itgb4 (120794325): integrin beta-4 isoform X1 [K06525]
itga7 (120807408): integrin alpha-7 isoform X1 [K06583]
itga8 (120783880): integrin alpha 8 [K06584]
itga9 (120796435): integrin alpha 9 [K06585]
itga10 (120783714): integrin alpha 10 [K06586]
itga11b (120793289): integrin alpha 11 [K06587]
itga11a (120795206): integrin alpha 11 [K06587]
itgb5 (120801319): integrin beta 5 [K06588]
itgb6 (120796563): integrin beta-6 isoform X1 [K06589]
itgb8 (120786935): integrin beta-8 [K06591]
120797251: nephronectin [K06824]
npnta (120799722): nephronectin [K06824]
col9a2 (120786700): collagen type IX alpha [K08131]
col9a1c (120786772): collagen type IX alpha [K08131]
col9a1b (120796554): collagen type IX alpha [K08131]
col9a1a (120800311): collagen type IX alpha [K08131]
col9a3 (120803809): collagen type IX alpha [K08131]
120789159: syndecan 4 [K16338]
sdc4 (120807300): syndecan 4 [K16338]
thbs1b (120788903): thrombospondin-1 [K16857]
120795957: thrombospondin-1-like [K16857]
col2a1a (120803862): collagen, type II, alpha 1a [K19719]
col2a1b (120807273): collagen, type II, alpha 1b [K19719]
fras1 (120805068): extracelluar matrix protein FRAS1 [K23379]
frem1b (120790539): FRAS1-related extracelluar matrix protein 1/2 [K23380]
frem2b (120792511): FRAS1-related extracelluar matrix protein 1/2 [K23380]
frem1a (120797050): FRAS1-related extracelluar matrix protein 1/2 [K23380]
frem2a (120802633): FRAS1-related extracelluar matrix protein 1/2 [K23380]
